Valine, leucine and isoleucine biosynthesis - Leuconostoc citreum
KEGG pathway lci00290
Organism: Leuconostoc citreum (Prokaryotes > Bacteria > Bacilli > Leuconostoc)
The steps and any description are KEGG's general ones. This genome's genes are matched to them by orthology.
Class: Metabolism > Amino acid metabolism

[Leucine biosynthesis, 2-oxoisovalerate => 2-oxoisocaproate (module M00432, complete in this genome)]
(1) 3-Methyl-2-oxobutanoic acid + Acetyl-CoA => alpha-Isopropylmalate. alpha-Isopropylmalate + CoA <=> Acetyl-CoA + 3-Methyl-2-oxobutanoic acid + H2O (R01213, EC 2.3.3.13). Catalysed by 2-isopropylmalate synthase: LCK_01492.
(2) alpha-Isopropylmalate <=> (2R,3S)-3-Isopropylmalate. alpha-Isopropylmalate <=> 2-Isopropylmaleate + H2O (R03968, EC 4.2.1.33). Catalysed by 3-isopropylmalate/(R)-2-methylmalate dehydratase large subunit: leuC (LCK_01490); 3-isopropylmalate/(R)-2-methylmalate dehydratase small subunit: leuD (LCK_01489). Then: (2R,3S)-3-Isopropylmalate <=> 2-Isopropylmaleate + H2O (R04001, EC 4.2.1.33). Catalysed by 3-isopropylmalate/(R)-2-methylmalate dehydratase large subunit: leuC; 3-isopropylmalate/(R)-2-methylmalate dehydratase small subunit: leuD.
(3) (2R,3S)-3-Isopropylmalate => 4-Methyl-2-oxopentanoate. (2R,3S)-3-Isopropylmalate + NAD+ <=> (2S)-2-Isopropyl-3-oxosuccinate + NADH + H+ (R04426, EC 1.1.1.85). Catalysed by 3-isopropylmalate dehydrogenase: leuB (LCK_01491). Then: 4-Methyl-2-oxopentanoate + CO2 <=> (2S)-2-Isopropyl-3-oxosuccinate (R01652). Non-enzymatic.

[Isoleucine biosynthesis, pyruvate => 2-oxobutanoate (module M00535, partly present)]
(1) Pyruvate => (R)-2-Methylmalate. Reaction R07399. No gene is listed for this step.
(2) (R)-2-Methylmalate => 2-Methylmaleate. (R)-2-Methylmalate <=> 2-Methylmaleate + H2O (R03896, EC 4.2.1.35). Catalysed by 3-isopropylmalate/(R)-2-methylmalate dehydratase large subunit: leuC; 3-isopropylmalate/(R)-2-methylmalate dehydratase small subunit: leuD.
(3) 2-Methylmaleate => D-erythro-3-Methylmalate. 2-Methylmaleate + H2O <=> D-erythro-3-Methylmalate (R03898, EC 4.2.1.35). Catalysed by 3-isopropylmalate/(R)-2-methylmalate dehydratase large subunit: leuC; 3-isopropylmalate/(R)-2-methylmalate dehydratase small subunit: leuD.
(4) D-erythro-3-Methylmalate => 2-Oxobutanoate. 2-Oxobutanoate + CO2 + NADH + H+ <=> D-erythro-3-Methylmalate + NAD+ (R00994, EC 1.1.1.85). Catalysed by 3-isopropylmalate dehydrogenase: leuB.

[Further reactions]
  Pyruvate => (S)-2-Acetolactate. (S)-2-Acetolactate + CO2 <=> 2 Pyruvate (R00226, EC 2.2.1.6). Catalysed by acetolactate synthase I/II/III large subunit: als (LCK_01334).
  3-Methyl-2-oxobutanoic acid => L-Valine. L-Valine + 2-Oxoglutarate <=> 3-Methyl-2-oxobutanoic acid + L-Glutamate (R01214, EC 2.6.1.42). Catalysed by branched-chain amino acid aminotransferase: ilvE (LCK_01024).
  2-Oxobutanoate => (S)-2-Aceto-2-hydroxybutanoate. Pyruvate + 2-Oxobutanoate <=> (S)-2-Aceto-2-hydroxybutanoate + CO2 (R08648, EC 2.2.1.6). Catalysed by acetolactate synthase I/II/III large subunit: als.
  (S)-3-Methyl-2-oxopentanoic acid => L-Isoleucine. L-Isoleucine + 2-Oxoglutarate <=> (S)-3-Methyl-2-oxopentanoic acid + L-Glutamate (R02199, EC 2.6.1.42). Catalysed by branched-chain amino acid aminotransferase: ilvE.
  L-Leucine <=> 4-Methyl-2-oxopentanoate. L-Leucine + 2-Oxoglutarate <=> 4-Methyl-2-oxopentanoate + L-Glutamate (R01090, EC 2.6.1.42). Catalysed by branched-chain amino acid aminotransferase: ilvE.

[Modules complete in this genome]
  Leucine biosynthesis, 2-oxoisovalerate => 2-oxoisocaproate (M00432)
